DTTP biosynthesis in Xiphophorus maculatus

Class: Pyrimidine metabolism. Proteins placed by automatic annotation (unreviewed entries).

Member: thymidylate synthase (EC 2.1.1.45). Genes: ENSXMAG00000002236.2 (M3ZJ50)
  dUMP + (6R)-5,10-methylene-5,6,7,8-tetrahydrofolate = 7,8-dihydrofolate + dTMP [RHEA:12104]
